MapMan bin: External stimuli response > pathogen > effector-triggered immunity (ETI) network > RIN4-RPM1 immune signalling
Species: Solanum lycopersicum
Database: MapMan bin assignment (PLAZA 5.0)
Identifier: 26.9.2.2
Parent bin: External stimuli response > pathogen > effector-triggered immunity (ETI) network
Child terms with annotated genes: External stimuli response > pathogen > effector-triggered immunity (ETI) network > RIN4-RPM1 immune signalling > CC-NLR-type effector receptor (RPM1) (1); External stimuli response > pathogen > effector-triggered immunity (ETI) network > RIN4-RPM1 immune signalling > RPM1-interacting factor (RIN4) (4); External stimuli response > pathogen > effector-triggered immunity (ETI) network > RIN4-RPM1 immune signalling > RIN4-protein kinase (RIPK) (4); External stimuli response > pathogen > effector-triggered immunity (ETI) network > RIN4-RPM1 immune signalling > RIN4-regulatory factor (GCN4) (2)

External stimuli response > pathogen > effector-triggered immunity (ETI) network > RIN4-RPM1 immune signalling > CC-NLR-type effector receptor (RPM1) (1):
- Solyc08g005440.3

External stimuli response > pathogen > effector-triggered immunity (ETI) network > RIN4-RPM1 immune signalling > RPM1-interacting factor (RIN4) (4):
LOC101248708, LOC101249560, LOC101250267, LOC101260623

External stimuli response > pathogen > effector-triggered immunity (ETI) network > RIN4-RPM1 immune signalling > RIN4-protein kinase (RIPK) (4):
LOC101251600 LOC101265518 LOC543684 Solyc05g025820.4

External stimuli response > pathogen > effector-triggered immunity (ETI) network > RIN4-RPM1 immune signalling > RIN4-regulatory factor (GCN4) (2):
- Solyc07g008610.3
- Solyc10g012190.3
